Organism: Avicennia marina
Source: MapMan bin assignment (PLAZA 5.0)

Factor (1):
MSTRG.12540

Factor (1):
MSTRG.4228

Factor (1):
MSTRG.5779

Factor (1):
MSTRG.26923

Factor (1):
MSTRG.22725

Factor (1):
MSTRG.7199

MapMan bin: Protein biosynthesis > ribosome biogenesis > small ribosomal subunit (SSU) > SSU processome > pre-40S ribosomal subunit nuclear assembly > UtpB module
Identifier: 17.1.3.2.1.3
Parent bin: Protein biosynthesis > ribosome biogenesis > small ribosomal subunit (SSU) > SSU processome > pre-40S ribosomal subunit nuclear assembly
Child terms with annotated genes: Protein biosynthesis > ribosome biogenesis > small ribosomal subunit (SSU) > SSU processome > pre-40S ribosomal subunit nuclear assembly > UtpB module > assembly factor (UTP18) (1); Protein biosynthesis > ribosome biogenesis > small ribosomal subunit (SSU) > SSU processome > pre-40S ribosomal subunit nuclear assembly > UtpB module > assembly factor (UTP21) (1); Protein biosynthesis > ribosome biogenesis > small ribosomal subunit (SSU) > SSU processome > pre-40S ribosomal subunit nuclear assembly > UtpB module > assembly factor (UTP12) (1); Protein biosynthesis > ribosome biogenesis > small ribosomal subunit (SSU) > SSU processome > pre-40S ribosomal subunit nuclear assembly > UtpB module > assembly factor (TOZ) (1); Protein biosynthesis > ribosome biogenesis > small ribosomal subunit (SSU) > SSU processome > pre-40S ribosomal subunit nuclear assembly > UtpB module > assembly factor (PWP2/UTP1) (1); Protein biosynthesis > ribosome biogenesis > small ribosomal subunit (SSU) > SSU processome > pre-40S ribosomal subunit nuclear assembly > UtpB module > assembly factor (UTP6) (1)
